MapMan bin: Amino acid metabolism > biosynthesis > aspartate family > asparagine
Species: Quercus lobata
Database: MapMan bin assignment (PLAZA 5.0)
Identifier: 4.1.2.1
Parent bin: Amino acid metabolism > biosynthesis > aspartate family
Child terms with annotated genes: Amino acid metabolism > biosynthesis > aspartate family > asparagine > glutamine-dependent asparagine synthetase (2); Amino acid metabolism > biosynthesis > aspartate family > asparagine > L-asparaginase (3); Amino acid metabolism > biosynthesis > aspartate family > asparagine > asparagine aminotransaminase (1); Amino acid metabolism > biosynthesis > aspartate family > asparagine > omega-amidase (4)

Amino acid metabolism > biosynthesis > aspartate family > asparagine > glutamine-dependent asparagine synthetase (2):
- LOC115989784 (asparagine synthetase [glutamine-hydrolyzing])
- LOC115995151 (asparagine synthetase [glutamine-hydrolyzing] 3)

Amino acid metabolism > biosynthesis > aspartate family > asparagine > L-asparaginase (3):
- LOC115964627 (isoaspartyl peptidase/L-asparaginase-like)
- ASPGB1 (N-terminal nucleophile aminohydrolases (Ntn hydrolases) superfamily protein)
- LOC115965773 (isoaspartyl peptidase/L-asparaginase-like)

Amino acid metabolism > biosynthesis > aspartate family > asparagine > asparagine aminotransaminase (1):
AGT

Amino acid metabolism > biosynthesis > aspartate family > asparagine > omega-amidase (4):
LOC115992318, QL06p008188, QL10p005184, QL10p005225
